Thiamine diphosphate biosynthesis in Acinetobacter guerrae

Class: Cofactor biosynthesis. Proteins placed by automatic annotation (unreviewed entries).

Sub-pathway: 4-methyl-5-(2-phosphoethyl)-thiazole from 5-(2-hydroxyethyl)-4-methylthiazole
Step 1 of 1: hydroxyethylthiazole kinase (EC 2.7.1.50). Genes: thiM (D7V21_04135, A0A3A8F2Z1)
  5-(2-hydroxyethyl)-4-methylthiazole + ATP = 4-methyl-5-(2-phosphooxyethyl)-thiazole + ADP + H(+) [RHEA:24212]

Sub-pathway: thiamine phosphate from 4-amino-2-methyl-5-diphosphomethylpyrimidine and 4-methyl-5-(2-phosphoethyl)-thiazole
Step 1 of 1: thiamine phosphate synthase (EC 2.5.1.3). Genes: thiE (D7V21_05955, A0A3A8F2G1)
  2-(2-carboxy-4-methylthiazol-5-yl)ethyl phosphate + 4-amino-2-methyl-5-(diphosphooxymethyl)pyrimidine + 2 H(+) = thiamine phosphate + CO2 + diphosphate [RHEA:47848]
  4-methyl-5-(2-phosphooxyethyl)-thiazole + 4-amino-2-methyl-5-(diphosphooxymethyl)pyrimidine + H(+) = thiamine phosphate + diphosphate [RHEA:22328]
  2-[(2R,5Z)-2-carboxy-4-methylthiazol-5(2H)-ylidene]ethyl phosphate + 4-amino-2-methyl-5-(diphosphooxymethyl)pyrimidine + 2 H(+) = thiamine phosphate + CO2 + diphosphate [RHEA:47844]

Sub-pathway: thiamine diphosphate from thiamine phosphate
Step 1 of 1: thiamine-phosphate kinase (EC 2.7.4.16). Genes: thiL (D7V21_07515, A0A3A8EJC1)
  thiamine phosphate + ATP = thiamine diphosphate + ADP [RHEA:15913]

Not placed at a step:
Member: phosphomethylpyrimidine synthase (EC 4.1.99.17). Genes: thiC (D7V21_11565, A0A3A8ECD4)
  5-amino-1-(5-phospho-beta-D-ribosyl)imidazole + S-adenosyl-L-methionine = 4-amino-2-methyl-5-(phosphooxymethyl)pyrimidine + CO + 5'-deoxyadenosine + formate + L-methionine + 3 H(+) [RHEA:24840]
Member: thiazole synthase (EC 2.8.1.10). Genes: thiG (D7V21_10835, A0A3A8EET2)
  [ThiS sulfur-carrier protein]-C-terminal-Gly-aminoethanethioate + 2-iminoacetate + 1-deoxy-D-xylulose 5-phosphate = [ThiS sulfur-carrier protein]-C-terminal Gly-Gly + 2-[(2R,5Z)-2-carboxy-4-methylthiazol-5(2H)-ylidene]ethyl phosphate + 2 H2O + H(+) [RHEA:26297]
Member: aminopyrimidine aminohydrolase (EC 3.5.99.2). Genes: tenA (D7V21_08500, A0A3A8EF49)
  4-amino-5-aminomethyl-2-methylpyrimidine + H2O = 4-amino-5-hydroxymethyl-2-methylpyrimidine + NH4(+) [RHEA:31799]
  thiamine + H2O = 5-(2-hydroxyethyl)-4-methylthiazole + 4-amino-5-hydroxymethyl-2-methylpyrimidine + H(+) [RHEA:17509]
Other members. Genes: thiO (D7V21_08270, A0A3A8EIE1), D7V21_12495 (A0A3A8EN75)
